Phosphatidylglycerol biosynthesis in Malassezia globosa CBS 7966

Class: Phospholipid metabolism. Proteins placed by automatic annotation (unreviewed entries).

Sub-pathway: phosphatidylglycerol from CDP-diacylglycerol
Step 1 of 2: CDP-diacylglycerol--glycerol-3-phosphate 1-phosphatidyltransferase (EC 2.7.8.5). Genes: MGL_3580 (A8QA14)
  a CDP-1,2-diacyl-sn-glycerol + sn-glycerol 3-phosphate = a 1,2-diacyl-sn-glycero-3-phospho-(1'-sn-glycero-3'-phosphate) + CMP + H(+) [RHEA:12593]
